# Coenzyme metabolism > iron-sulfur cluster assembly machinery > plastidial SUF system > assembly phase > SUF-SE sulfur transfer complex > cysteine desulfurase component NFS2

Organism: Digitaria exilis
Source: MapMan bin assignment (PLAZA 5.0)

Genes assigned to this bin (4):
- Dexi1B01G0012130
- Dexi6A01G0011300
- Dexi6B01G0009380
- Dexi1A01G0012820

Identifier: 7.11.1.1.2.1
Parent bin: Coenzyme metabolism > iron-sulfur cluster assembly machinery > plastidial SUF system > assembly phase > SUF-SE sulfur transfer complex
